Organism: Mus musculus (translated from human by orthology)
Evidence: text mining, prediction, high-throughput screens or automatic expansion of pathway diagrams; not curated as such by hand

Text-mined or predicted regulation:
E2f4 (Transcription factor E2F4) regulates transcription of [this gene product] [HTRIdb, PAZAR, DoRothEA confidence D; PMID 17531812]
Transcription factors without a cited paper, each regulates transcription of [this gene product]: Cebpa, Ctcf, Egr1, Esr1, Ets1, Foxa1, Gata3, Prdm14, Runx1, Spi1, Stat1, Tfap2c, Tp53 [PAZAR, DoRothEA confidence D]

Target: Crlf3
Identifier: Q9Z2L7
Protein name: Cytokine receptor-like factor 3